MapMan bin: RNA processing > pre-mRNA splicing > U6-associated LSm accessory ribonucleoprotein complex > component LSm6
Species: Durio zibethinus
Database: MapMan bin assignment (PLAZA 5.0)
Identifier: 16.2.3.6
Parent bin: RNA processing > pre-mRNA splicing > U6-associated LSm accessory ribonucleoprotein complex

Genes assigned to this bin (2):
- Duzib268G1882
- Duzib151G0738
